# Carbon fixation in photosynthetic organisms - Aliarcobacter faecis
KEGG pathway afc00710
Organism: Aliarcobacter faecis (Prokaryotes > Bacteria > Campylobacterota > Aliarcobacter)
Projected from a reference pathway through KEGG orthologs, so not all of it need apply to this organism.
Class: Metabolism > Energy metabolism

Reductive pentose phosphate cycle (Calvin cycle) (module M00165, partly present)
1. CO2 + D-Ribulose 1,5-bisphosphate => 3-Phospho-D-glycerate. Reaction R00024. No gene is listed for this step.
2. 3-Phospho-D-glycerate => 3-Phospho-D-glyceroyl phosphate. ATP + 3-Phospho-D-glycerate <=> ADP + 3-Phospho-D-glyceroyl phosphate (R01512, EC 2.7.2.3). Catalysed by phosphoglycerate kinase: pgk (AFAEC_0208).
3. 3-Phospho-D-glyceroyl phosphate => D-Glyceraldehyde 3-phosphate. D-Glyceraldehyde 3-phosphate + Orthophosphate + NAD+ <=> 3-Phospho-D-glyceroyl phosphate + NADH + H+ (R01061, EC 1.2.1.12). Catalysed by glyceraldehyde 3-phosphate dehydrogenase (phosphorylating): AFAEC_2118.
4. D-Glyceraldehyde 3-phosphate <=> Glycerone phosphate (R01015, EC 5.3.1.1). Catalysed by triosephosphate isomerase (TIM): tpiA (AFAEC_0209).
5. D-Glyceraldehyde 3-phosphate + Glycerone phosphate => D-Fructose 1,6-bisphosphate. D-Fructose 1,6-bisphosphate <=> Glycerone phosphate + D-Glyceraldehyde 3-phosphate (R01068, EC 4.1.2.13). Catalysed by fructose-bisphosphate aldolase, class II: fbaA (AFAEC_1862).
6. D-Fructose 1,6-bisphosphate => D-Fructose 6-phosphate. D-Fructose 1,6-bisphosphate + H2O <=> D-Fructose 6-phosphate + Orthophosphate (R00762, EC 3.1.3.11). Catalysed by fructose-1,6-bisphosphatase I: fbp (AFAEC_1196).
7. D-Fructose 6-phosphate + D-Glyceraldehyde 3-phosphate <=> D-Erythrose 4-phosphate + D-Xylulose 5-phosphate (R01067, EC 2.2.1.1). Catalysed by transketolase: tkt (AFAEC_2070).
8. D-Erythrose 4-phosphate + Glycerone phosphate => Sedoheptulose 1,7-bisphosphate. Sedoheptulose 1,7-bisphosphate <=> Glycerone phosphate + D-Erythrose 4-phosphate (R01829, EC 4.1.2.13). Catalysed by fructose-bisphosphate aldolase, class II: fbaA.
9. From the product of step 7: D-Erythrose 4-phosphate + D-Fructose 6-phosphate => Sedoheptulose 7-phosphate + D-Glyceraldehyde 3-phosphate. Sedoheptulose 7-phosphate + D-Glyceraldehyde 3-phosphate <=> D-Erythrose 4-phosphate + D-Fructose 6-phosphate (R08575, EC 2.2.1.2). Catalysed by transaldolase: tal (AFAEC_2047).
10. From the product of step 8: Sedoheptulose 1,7-bisphosphate => Sedoheptulose 7-phosphate. Reaction R01845. No gene is listed for this step.
11. Sedoheptulose 7-phosphate + D-Glyceraldehyde 3-phosphate <=> D-Ribose 5-phosphate + D-Xylulose 5-phosphate (R01641, EC 2.2.1.1). Catalysed by transketolase: tkt.
12. D-Ribose 5-phosphate <=> D-Ribulose 5-phosphate (R01056, EC 5.3.1.6). Catalysed by ribose 5-phosphate isomerase B: rpiB (AFAEC_1580).
13. From the product of step 11: D-Xylulose 5-phosphate => D-Ribulose 5-phosphate. D-Ribulose 5-phosphate <=> D-Xylulose 5-phosphate (R01529, EC 5.1.3.1). Catalysed by ribulose-phosphate 3-epimerase: rpe (AFAEC_0996).
14. D-Ribulose 5-phosphate => D-Ribulose 1,5-bisphosphate. Reaction R01523. No gene is listed for this step.

Further reactions
- Oxaloacetate => (S)-Malate. (S)-Malate + NAD+ <=> Oxaloacetate + NADH + H+ (R00342, EC 1.1.1.37). Catalysed by malate dehydrogenase: mdh (AFAEC_1851).
- Oxaloacetate => Phosphoenolpyruvate. ATP + Oxaloacetate <=> ADP + Phosphoenolpyruvate + CO2 (R00341, EC 4.1.1.49). Catalysed by phosphoenolpyruvate carboxykinase (ATP): pckA (AFAEC_1201).

Other genes on the map
- gapA (AFAEC_0207): glyceraldehyde 3-phosphate dehydrogenase
